# Phenylalanine metabolism - Aliarcobacter trophiarum
KEGG pathway atp00360
Organism: Aliarcobacter trophiarum (Prokaryotes > Bacteria > Campylobacterota > Aliarcobacter)
Genes are placed on KEGG's reference pathway by orthology. The organism may not use every step.
Class: Metabolism > Amino acid metabolism

Reactions:
- 4-Hydroxy-2-oxopentanoate => Acetaldehyde. Acetaldehyde + Pyruvate <=> 4-Hydroxy-2-oxopentanoate (R00750, EC 4.1.3.39). Catalysed by 4-hydroxy 2-oxovalerate aldolase: ATR_1318.
- Phenylpyruvate <=> L-Phenylalanine. L-Phenylalanine + 2-Oxoglutarate <=> Phenylpyruvate + L-Glutamate (R00694, EC 2.6.1.1, 2.6.1.9). Catalysed by aspartate aminotransferase: aspB (ATR_0912); histidinol-phosphate aminotransferase: hisC (ATR_0273).
